Polyketide sugar unit biosynthesis - Enterobacter bugandensis
KEGG pathway ebg00523
Organism: Enterobacter bugandensis (Prokaryotes > Bacteria > Enterobacteria > Enterobacter)
Projected from a reference pathway through KEGG orthologs, so not all of it need apply to this organism.
Class: Metabolism > Metabolism of terpenoids and polyketides

dTDP-L-Rha biosynthesis, Glc-1P => dTDP-L-Rha (module M00793, complete in this genome)
Step 1: D-Glucose 1-phosphate => dTDP-glucose. dTTP + D-Glucose 1-phosphate <=> Diphosphate + dTDP-glucose (R02328, EC 2.7.7.24). Catalysed by glucose-1-phosphate thymidylyltransferase: rfbA (FAI37_14555).
Step 2: dTDP-glucose => dTDP-4-oxo-6-deoxy-D-glucose. dTDP-glucose <=> dTDP-4-oxo-6-deoxy-D-glucose + H2O (R06513, EC 4.2.1.46). Catalysed by dTDP-glucose 4,6-dehydratase: rfbB (FAI37_14545).
Step 3: dTDP-4-oxo-6-deoxy-D-glucose <=> dTDP-4-dehydro-beta-L-rhamnose (R06514, EC 5.1.3.13). Catalysed by dTDP-4-dehydrorhamnose 3,5-epimerase: rfbC (FAI37_14560).
Step 4: dTDP-4-dehydro-beta-L-rhamnose => dTDP-L-rhamnose. dTDP-L-rhamnose + NADP+ <=> dTDP-4-dehydro-beta-L-rhamnose + NADPH + H+ (R02777, EC 1.1.1.133). Catalysed by dTDP-4-dehydrorhamnose reductase: rfbD (FAI37_14550).

Modules complete in this genome
* dTDP-L-Rha biosynthesis, Glc-1P => dTDP-L-Rha (M00793)
